CTP biosynthesis via de novo pathway in Sphingomonas lenta

Class: Pyrimidine metabolism. Proteins placed by automatic annotation (unreviewed entries).

Sub-pathway: UDP from UMP (UMPK route)
Step 1 of 1: UMP kinase (EC 2.7.4.22). Genes: pyrH (CKY28_02195, A0A2A2SK33)
  UMP + ATP = UDP + ADP [RHEA:24400]

Sub-pathway: CTP from UDP
Step 2 of 2: CTP synthase (glutamine hydrolyzing) (EC 6.3.4.2). Genes: pyrG (CKY28_02040, A0A2A2SK01)
  UTP + L-glutamine + ATP + H2O = CTP + L-glutamate + ADP + phosphate + 2 H(+) [RHEA:26426]
  UTP + NH4(+) + ATP = CTP + ADP + phosphate + 2 H(+) [RHEA:16597]
  L-glutamine + H2O = L-glutamate + NH4(+) [RHEA:15889]
